A KEGG organism pathway
Organism: Kordia antarctica (Prokaryotes > Bacteria > Bacteroidota > Kordia)
The steps and any description are KEGG's general ones. This genome's genes are matched to them by orthology.

[Reaction sequence 1 (genes listed for only part of it)]
1. L-Glutamate => 4-Aminobutanoate. Reaction R00261. No gene is listed for this step.
2. 4-Aminobutanoate <=> Succinate semialdehyde. 4-Aminobutanoate + 2-Oxoglutarate <=> Succinate semialdehyde + L-Glutamate (R01648, EC 2.6.1.19). Catalysed by 4-aminobutyrate aminotransferase / (S)-3-amino-2-methylpropionate transaminase / 5-aminovalerate transaminase: davT (IMCC3317_38270).
3. Succinate semialdehyde => Succinate. Succinate semialdehyde + NAD+ + H2O <=> Succinate + NADH + H+ (R00713, EC 1.2.1.16). Catalysed by succinate-semialdehyde dehydrogenase / glutarate-semialdehyde dehydrogenase: gabD1 (IMCC3317_02160), sad (IMCC3317_38330), davD (IMCC3317_46230). Alternatively: Succinate semialdehyde + NADP+ + H2O <=> Succinate + NADPH + H+ (R00714, EC 1.2.1.16, 1.2.1.79). Catalysed by succinate-semialdehyde dehydrogenase / glutarate-semialdehyde dehydrogenase: gabD1, sad, davD.

[Further reactions]
* Acetyl-CoA <=> Acetoacetyl-CoA. 2 Acetyl-CoA <=> CoA + Acetoacetyl-CoA (R00238, EC 2.3.1.9). Catalysed by acetyl-CoA C-acetyltransferase: phbA (IMCC3317_13260).
* (S)-3-Hydroxy-3-methylglutaryl-CoA => Acetoacetate + Acetyl-CoA. (S)-3-Hydroxy-3-methylglutaryl-CoA <=> Acetyl-CoA + Acetoacetate (R01360, EC 4.1.3.4). Catalysed by hydroxymethylglutaryl-CoA lyase: yngG (IMCC3317_08800).
* Acetoacetate <=> Acetoacetyl-CoA. Succinyl-CoA + Acetoacetate <=> Succinate + Acetoacetyl-CoA (R00410, EC 2.8.3.5). Catalysed by 3-oxoacid CoA-transferase subunit A: scoA (IMCC3317_27670); 3-oxoacid CoA-transferase subunit B: scoB (IMCC3317_27650).
* Succinate <=> Fumarate. Quinone + Succinate <=> Hydroquinone + Fumarate (R02164, EC 1.3.5.1). Catalysed by succinate dehydrogenase flavoprotein subunit: frdA (IMCC3317_33580); succinate dehydrogenase iron-sulfur subunit: frdB (IMCC3317_33620); succinate dehydrogenase cytochrome b subunit: IMCC3317_33570.
* Pyruvate => (S)-2-Acetolactate. (S)-2-Acetolactate + CO2 <=> 2 Pyruvate (R00226, EC 2.2.1.6). Catalysed by acetolactate synthase I/II/III large subunit: alsS (IMCC3317_02150), ilvB (IMCC3317_31040); acetolactate synthase I/III small subunit: ilvH (IMCC3317_31050).
* Crotonoyl-CoA <=> (S)-3-Hydroxybutanoyl-CoA. (S)-3-Hydroxybutanoyl-CoA <=> Crotonoyl-CoA + H2O (R03026, EC 4.2.1.150). Catalysed by short-chain-enoyl-CoA hydratase: crt (IMCC3317_27040).
* (S)-3-Hydroxybutanoyl-CoA <=> Acetoacetyl-CoA. (S)-3-Hydroxybutanoyl-CoA + NAD+ <=> Acetoacetyl-CoA + NADH + H+ (R01975, EC 1.1.1.35). Catalysed by 3-hydroxyacyl-CoA dehydrogenase: fadN (IMCC3317_00420).
* (S)-3-Hydroxybutanoyl-CoA <=> Acetoacetyl-CoA. (S)-3-Hydroxybutanoyl-CoA + NADP+ <=> Acetoacetyl-CoA + NADPH + H+ (R01976, EC 1.1.1.157). Catalysed by 3-hydroxybutyryl-CoA dehydrogenase: mmgB (IMCC3317_01530), paaH (IMCC3317_21730).

This pathway is Butanoate metabolism - Kordia antarctica.
KEGG pathway kan00650
Class: Metabolism > Carbohydrate metabolism
